A KEGG organism pathway
Organism: Alcanivorax sp. ALC70 (Prokaryotes > Bacteria > other Gammaproteobacteria > Alcanivorax)
Projected from a reference pathway through KEGG orthologs, so not all of it need apply to this organism.

Reaction sequence 1
1. Pyruvate + Thiamin diphosphate => 2-(alpha-Hydroxyethyl)thiamine diphosphate. Pyruvate + Thiamin diphosphate <=> 2-(alpha-Hydroxyethyl)thiamine diphosphate + CO2 (R00014, EC 1.2.4.1). Catalysed by pyruvate dehydrogenase E1 component: aceE_1 (ASALC70_01113).
2. 2-(alpha-Hydroxyethyl)thiamine diphosphate + Enzyme N6-(lipoyl)lysine <=> [Dihydrolipoyllysine-residue acetyltransferase] S-acetyldihydrolipoyllysine + Thiamin diphosphate (R03270, EC 1.2.4.1). Catalysed by pyruvate dehydrogenase E1 component: aceE_1.
3. [Dihydrolipoyllysine-residue acetyltransferase] S-acetyldihydrolipoyllysine => Acetyl-CoA + Enzyme N6-(dihydrolipoyl)lysine. Acetyl-CoA + Enzyme N6-(dihydrolipoyl)lysine <=> CoA + [Dihydrolipoyllysine-residue acetyltransferase] S-acetyldihydrolipoyllysine (R02569, EC 2.3.1.12). Catalysed by pyruvate dehydrogenase E2 component (dihydrolipoyllysine-residue acetyltransferase): aceF (ASALC70_01112).
Alternative to steps 1-3: Pyruvate => Acetyl-CoA. Pyruvate + CoA + NAD+ <=> Acetyl-CoA + CO2 + NADH + H+ (R00209, EC 1.2.1.104). Catalysed by pyruvate dehydrogenase E1 component: aceE_1; dihydrolipoyl dehydrogenase: lpd_2 (ASALC70_04281); pyruvate dehydrogenase E2 component (dihydrolipoyllysine-residue acetyltransferase): aceF.
4. Enzyme N6-(dihydrolipoyl)lysine <=> Enzyme N6-(lipoyl)lysine. Enzyme N6-(dihydrolipoyl)lysine + NAD+ <=> Enzyme N6-(lipoyl)lysine + NADH + H+ (R07618, EC 1.8.1.4). Catalysed by dihydrolipoyl dehydrogenase: lpd_2.

Reaction sequence 2
1. Octanoyl-[acp] => [Lipoyl-carrier protein E2]-N6-octanoyl-L-lysine. Octanoyl-[acp] + Lipoyl-carrier protein E2 <=> [Lipoyl-carrier protein E2]-N6-octanoyl-L-lysine + Acyl-carrier protein (R12427, EC 2.3.1.181). Catalysed by lipoyl(octanoyl) transferase: lipB (ASALC70_03351).
2. [Lipoyl-carrier protein E2]-N6-octanoyl-L-lysine => Enzyme N6-(dihydrolipoyl)lysine. [Lipoyl-carrier protein E2]-N6-octanoyl-L-lysine + [Fe-S] cluster scaffold protein carrying a [4Fe-4S]2+ cluster + 2 S-Adenosyl-L-methionine + 2 Reduced [2Fe-2S] ferredoxin + 8 H+ <=> Enzyme N6-(dihydrolipoyl)lysine + [Fe-S] cluster scaffold protein + 2 Hydrogen sulfide + 4 Fe2+ + 2 L-Methionine + 2 5'-Deoxyadenosine + 2 Oxidized [2Fe-2S] ferredoxin (R12423, EC 2.8.1.8). Catalysed by lipoyl synthase: lipA (ASALC70_03350).
3. From the substrate of step 1: Octanoyl-[acp] => [Glycine cleavage system H]-N6-octanoyl-L-lysine. Octanoyl-[acp] + Glycine cleavage system H <=> [Glycine cleavage system H]-N6-octanoyl-L-lysine + Acyl-carrier protein (R12428, EC 2.3.1.181). Catalysed by lipoyl(octanoyl) transferase: lipB.
4. [Glycine cleavage system H]-N6-octanoyl-L-lysine => Dihydrolipoylprotein. [Glycine cleavage system H]-N6-octanoyl-L-lysine + [Fe-S] cluster scaffold protein carrying a [4Fe-4S]2+ cluster + 2 S-Adenosyl-L-methionine + 2 Reduced [2Fe-2S] ferredoxin + 8 H+ <=> Dihydrolipoylprotein + [Fe-S] cluster scaffold protein + 2 Hydrogen sulfide + 4 Fe2+ + 2 L-Methionine + 2 5'-Deoxyadenosine + 2 Oxidized [2Fe-2S] ferredoxin (R12424, EC 2.8.1.8). Catalysed by lipoyl synthase: lipA.

Reaction sequence 3
1. Glycine + Lipoylprotein <=> [Protein]-S8-aminomethyldihydrolipoyllysine + CO2 (R03425, EC 1.4.4.2). Catalysed by glycine cleavage system P protein (glycine dehydrogenase) subunit 1: gcvPA (ASALC70_02063); glycine cleavage system P protein (glycine dehydrogenase) subunit 2: gcvPB_2 (ASALC70_02062).
2. [Protein]-S8-aminomethyldihydrolipoyllysine + Tetrahydrofolate <=> Dihydrolipoylprotein + 5,10-Methylenetetrahydrofolate + Ammonia (R04125, EC 2.1.2.10). Catalysed by glycine cleavage system T protein (aminomethyltransferase): gcvT (ASALC70_02065).
3. Dihydrolipoylprotein <=> Lipoylprotein. Dihydrolipoylprotein + NAD+ <=> Lipoylprotein + NADH + H+ (R03815, EC 1.8.1.4). Catalysed by dihydrolipoyl dehydrogenase: lpd_2.
4. From the substrate of step 2: Glycine + Tetrahydrofolate => Ammonia + 5,10-Methylenetetrahydrofolate. Glycine + Tetrahydrofolate + NAD+ <=> 5,10-Methylenetetrahydrofolate + Ammonia + CO2 + NADH + H+ (R01221, EC 1.4.1.27). Catalysed by glycine cleavage system P protein (glycine dehydrogenase) subunit 1: gcvPA; glycine cleavage system P protein (glycine dehydrogenase) subunit 2: gcvPB_2; dihydrolipoyl dehydrogenase: lpd_2; glycine cleavage system T protein (aminomethyltransferase): gcvT; glycine cleavage system H protein: gcvH (ASALC70_02064).

Further reactions
2-Oxoglutarate + Thiamin diphosphate => 3-Carboxy-1-hydroxypropyl-ThPP. 2-Oxoglutarate + Thiamin diphosphate <=> 3-Carboxy-1-hydroxypropyl-ThPP + CO2 (R00621, EC 1.2.4.2). Catalysed by 2-oxoglutarate dehydrogenase E1 component: sucA_1 (ASALC70_04277).
3-Carboxy-1-hydroxypropyl-ThPP + Enzyme N6-(lipoyl)lysine <=> [Dihydrolipoyllysine-residue succinyltransferase] S-succinyldihydrolipoyllysine + Thiamin diphosphate (R03316, EC 1.2.4.2). Catalysed by 2-oxoglutarate dehydrogenase E1 component: sucA_1.
[Dihydrolipoyllysine-residue succinyltransferase] S-glutaryldihydrolipoyllysine => Enzyme N6-(dihydrolipoyl)lysine + Glutaryl-CoA. Glutaryl-CoA + Enzyme N6-(dihydrolipoyl)lysine <=> CoA + [Dihydrolipoyllysine-residue succinyltransferase] S-glutaryldihydrolipoyllysine (R02571, EC 2.3.1.61). Catalysed by 2-oxoglutarate dehydrogenase E2 component (dihydrolipoamide succinyltransferase): sucB (ASALC70_04279).
[Dihydrolipoyllysine-residue succinyltransferase] S-succinyldihydrolipoyllysine => Succinyl-CoA + Enzyme N6-(dihydrolipoyl)lysine. Succinyl-CoA + Enzyme N6-(dihydrolipoyl)lysine <=> CoA + [Dihydrolipoyllysine-residue succinyltransferase] S-succinyldihydrolipoyllysine (R02570, EC 2.3.1.61). Catalysed by 2-oxoglutarate dehydrogenase E2 component (dihydrolipoamide succinyltransferase): sucB.

This pathway is Lipoic acid metabolism - Alcanivorax sp. ALC70.
KEGG pathway alca00785
Class: Metabolism > Metabolism of cofactors and vitamins

Modules complete in this genome
Glycine cleavage system (M00621)
Pyruvate oxidation, pyruvate => acetyl-CoA (M00307)
Lipoic acid biosynthesis, plants and bacteria, octanoyl-ACP => dihydrolipoyl-E2/H (M00881)
